Organism: Aegilops tauschii
Source: MapMan bin assignment (PLAZA 5.0)

HD1 deacetylase family (19):
AET3Gv20277700, AET3Gv20950200, AET6Gv20167400, AET2Gv20525900, AET5Gv20184300, AET0Gv20006900, AET1Gv20169800, AET1Gv20002000, AET1Gv20756300, AET6Gv20453900, AET1Gv20662300, AET5Gv20686700, AET4Gv20214800, AET3Gv20007600, AET7Gv20887600, AET2Gv20369500, AET6Gv20459400, AET5Gv20322000, AET7Gv20894600

HD2 deacetylase (2):
AET2Gv21298100, AET3Gv20927800

SIRTUIN deacetylase (2):
AET2Gv20143900, AET5Gv20318000

MapMan bin: Chromatin organisation > post-translational histone modification > histone deacetylation
Identifier: 12.3.2
Parent bin: Chromatin organisation > post-translational histone modification
Child terms with annotated genes: Chromatin organisation > post-translational histone modification > histone deacetylation > HD1 histone deacetylase family (19); Chromatin organisation > post-translational histone modification > histone deacetylation > HD2 histone deacetylase (2); Chromatin organisation > post-translational histone modification > histone deacetylation > SIRTUIN histone deacetylase (2)
